Pathway: Arginine and proline metabolism - Halopseudomonas phragmitis
KEGG pathway ppha00330
Organism: Halopseudomonas phragmitis (Prokaryotes > Bacteria > other Gammaproteobacteria > Halopseudomonas)
Projected from a reference pathway through KEGG orthologs, so not all of it need apply to this organism.
Only part of this genome's gene assignments is listed here.
Class: Metabolism > Amino acid metabolism

## Reactions
  N2-Succinyl-L-ornithine => N-Succinyl-L-glutamate 5-semialdehyde. N2-Succinyl-L-ornithine + 2-Oxoglutarate <=> N-Succinyl-L-glutamate 5-semialdehyde + L-Glutamate (R04217, EC 2.6.1.81). Catalysed by succinylornithine aminotransferase: BVH74_10300.
  Agmatine => Putrescine. Agmatine + H2O <=> Putrescine + Urea (R01157, EC 3.5.3.11). Catalysed by agmatinase: BVH74_05020.
  N4-Acetylaminobutanal => 4-Acetamidobutanoate. N4-Acetylaminobutanal + NAD+ + H2O <=> 4-Acetamidobutanoate + NADH + H+ (R05050, EC 1.2.1.3). Catalysed by aldehyde dehydrogenase (NAD+): BVH74_14215.
  gamma-L-Glutamylputrescine => gamma-Glutamyl-gamma-aminobutyraldehyde. gamma-L-Glutamylputrescine + H2O + Oxygen <=> gamma-Glutamyl-gamma-aminobutyraldehyde + Ammonia + Hydrogen peroxide (R07415, EC 1.4.3.-). Catalysed by gamma-glutamylputrescine oxidase: BVH74_04150.
  4-Guanidinobutanamide => 4-Guanidinobutanoate. 4-Guanidinobutanamide + H2O <=> 4-Guanidinobutanoate + Ammonia (R03180, EC 3.5.1.4). Catalysed by amidase: BVH74_00700.
  Agmatine => N-Carbamoylputrescine. Agmatine + H2O <=> N-Carbamoylputrescine + Ammonia (R01416, EC 3.5.3.12). Catalysed by agmatine deiminase: BVH74_06315.
  4-Aminobutyraldehyde => 4-Aminobutanoate. 4-Aminobutyraldehyde + NADP+ + H2O <=> 4-Aminobutanoate + NADPH + H+ (R01986, EC 1.2.1.3). Catalysed by aldehyde dehydrogenase (NAD+): BVH74_14215.
  4-Aminobutyraldehyde => 4-Aminobutanoate. 4-Aminobutyraldehyde + NAD+ + H2O <=> 4-Aminobutanoate + NADH + H+ (R02549, EC 1.2.1.3). Catalysed by aldehyde dehydrogenase (NAD+): BVH74_14215.
  L-erythro-4-Hydroxyglutamate => (4R)-4-Hydroxy-2-oxoglutarate. L-erythro-4-Hydroxyglutamate + 2-Oxoglutarate <=> (4R)-4-Hydroxy-2-oxoglutarate + L-Glutamate (R05052, EC 2.6.1.1). Catalysed by aspartate aminotransferase: BVH74_08605.
